Sulfur metabolism in unclassified Oscillospiraceae (metagenomic species pangenome msp_1096)
Subsystem of Gut microbiome atlas model msp_1096, a genome-scale metabolic model of unclassified Oscillospiraceae (metagenomic species pangenome msp_1096). It holds 4 reactions.
The model file names no subsystems; reactions are grouped by the subsystem or pathway that their identifiers have in BiGG, VMH, KEGG or MetaCyc, so a group may be only a fragment of its pathway.

reaction | equation | compartment | EC | gene rule | PMID
rxn00360: 3'-Phospho-5'-adenylyl sulfate 3'(2')-phosphohydrolase | H2O + 3-phosphoadenylylsulfate => Phosphate + H+ + APS | cytosol | 3.1.3.7 | - | -
rxn00565: Sulfur:oxygen oxidoreductase | H2O + O2 + S => H+ + Sulfite | cytosol | 1.13.11.18 | - | -
rxn00383: Sulfite:oxygen oxidoreductase | H2O + O2 + Sulfite => H2O2 + Sulfate + H+ | cytosol | 1.8.3.1 | - | -
rxn14057: Hydrogen-sulfide:ferredoxin oxidoreductase | 6 H+ + Sulfite + 6 Reducedferredoxin => 3 H2O + H2S + 6 Oxidizedferredoxin | cytosol | 1.8.7.1 | - | -